Starch and sucrose metabolism in Palaeococcus pacificus DY20341
Subsystem of KBase model GCF_000725425.1, a genome-scale metabolic model of Palaeococcus pacificus DY20341. It holds 5 reactions and 2 genes.
The model file names no subsystems; reactions are grouped by the subsystem or pathway that their identifiers have in BiGG, VMH, KEGG or MetaCyc, so a group may be only a fragment of its pathway.

reaction | equation | compartment | EC | gene rule | PMID
alpha,alpha-Trehalose:orthophosphate beta-D-glucosyltransferase | Phosphate + TRHL <-> D-Glucose + beta-D-Glucose 1-phosphate | cytosol | 2.4.1.64 | PAP_RS08025 | -
Maltose:phosphate 1-beta-D-glucosyltransferase | Phosphate + Maltose <-> D-Glucose + beta-D-Glucose 1-phosphate | cytosol | 2.4.1.8 | PAP_RS08025 | -
alpha,alpha-Trehalose-6-phosphate phosphoglucohydrolase | D-Glucose + D-glucose-6-phosphate -> H2O + Trehalose 6-phosphate | cytosol | 3.2.1.122, 3.2.1.93 | - | -
cellobiose glucohydrolase | H2O + CELB -> 2 beta-D-Glucose | cytosol | 3.2.1.21 | PAP_RS04105 | -
cellobiose glucohydrolase | H2O + CELB -> 2 D-Glucose | cytosol | 3.2.1.21, 3.2.1.74 | PAP_RS04105 | -